Pyruvate metabolism in Moraxella nonliquefaciens CCUG 348
Subsystem of EMBL GEMs Moraxella nonliquefaciens CCUG 348, a genome-scale metabolic model of Moraxella nonliquefaciens CCUG 348. It holds 5 reactions and 4 genes.
The model file names no subsystems; reactions are grouped by the subsystem or pathway that their identifiers have in BiGG, VMH, KEGG or MetaCyc, so a group may be only a fragment of its pathway.

1. Acetate kinase, EC 2.7.2.15
   Acetate + ATP <=> Acetyl phosphate + ADP  (cytosol)
   Genes: I6G26_RS04545 [WP_066892001_1]

2. Phosphotransacetylase, EC 2.3.1.8
   Acetyl-CoA + Phosphate <=> Acetyl phosphate + CoA  (cytosol)
   Genes: pta [WP_067008288_1]

3. Alcohol dehydrogenase (ethanol), EC 1.1.1.71
   Ethanol + NAD+ <=> Acetaldehyde + H+ + NADH  (cytosol)
   Genes: I6G26_RS09860 [WP_067007352_1]

4. D-Lactaldehyde NAD+ oxidoreductase (glutathione-formylating)
   Reduced glutathione + D-Lactaldehyde + NAD+ <=> H+ + (R)-S-Lactoylglutathione + NADH  (cytosol)
   Genes: I6G26_RS09860 [WP_067007352_1]

5. Succinyl-CoA:acetate CoA transferase, EC 2.8.3.18
   Acetate + Succinyl-CoA <=> Acetyl-CoA + Succinate  (cytosol)
   Genes: I6G26_RS05315 [WP_064610540_1]

Genes: I6G26_RS04545, I6G26_RS09860, pta, I6G26_RS05315